CTP biosynthesis via de novo pathway in Terrilactibacillus tamarindi

Class: Pyrimidine metabolism. Proteins placed by automatic annotation (unreviewed entries).

Sub-pathway: UDP from UMP (UMPK route)
Step 1 of 1: UMP kinase (EC 2.7.4.22). Genes: pyrH (GMB86_09565, A0A6N8CRE1)
  UMP + ATP = UDP + ADP [RHEA:24400]

Sub-pathway: CTP from UDP
Step 2 of 2: CTP synthase (glutamine hydrolyzing) (EC 6.3.4.2). Genes: pyrG (GMB86_02950, A0A6N8CPD1)
  UTP + L-glutamine + ATP + H2O = CTP + L-glutamate + ADP + phosphate + 2 H(+) [RHEA:26426]
  UTP + NH4(+) + ATP = CTP + ADP + phosphate + 2 H(+) [RHEA:16597]
  L-glutamine + H2O = L-glutamate + NH4(+) [RHEA:15889]
